Organism: Pseudomonas multiresinivorans. Proteins placed by automatic annotation (unreviewed entries).

Sub-pathway: sulfite from sulfate
Step 1 of 3: sulfate adenylyltransferase (EC 2.7.7.4). Genes: cysD (G4G71_27005, A0A7Z3BQZ4)
  sulfate + ATP + H(+) = adenosine 5'-phosphosulfate + diphosphate [RHEA:18133]
Step 1 of 3: sulfate adenylyltransferase (EC 2.7.7.4); adenylyl-sulfate kinase (EC 2.7.1.25). Genes: cysN (G4G71_27000, A0A7Z3GTK9)
  sulfate + ATP + H(+) = adenosine 5'-phosphosulfate + diphosphate [RHEA:18133]
  adenosine 5'-phosphosulfate + ATP = 3'-phosphoadenylyl sulfate + ADP + H(+) [RHEA:24152]
Step 2 of 3: adenylyl-sulfate kinase (EC 2.7.1.25). Genes: cysC (G4G71_21680, A0A7Z3BNY6)
  adenosine 5'-phosphosulfate + ATP = 3'-phosphoadenylyl sulfate + ADP + H(+) [RHEA:24152]

Pathway: hydrogen sulfide biosynthesis (sulfur metabolism) in Pseudomonas multiresinivorans.
